A KEGG organism pathway
Organism: Staphylococcus lloydii (Prokaryotes > Bacteria > Bacilli > Staphylococcus)
Projected from a reference pathway through KEGG orthologs, so not all of it need apply to this organism.

## Reaction sequence 1 (genes listed for only part of it)
(1) CO2 + D-Ribulose 1,5-bisphosphate => 3-Phospho-D-glycerate. Reaction R00024. No gene is listed for this step.
(2) 3-Phospho-D-glycerate => 3-Phospho-D-glyceroyl phosphate. ATP + 3-Phospho-D-glycerate <=> ADP + 3-Phospho-D-glyceroyl phosphate (R01512, EC 2.7.2.3). Catalysed by phosphoglycerate kinase: ISP08_09890.
(3) 3-Phospho-D-glyceroyl phosphate => D-Glyceraldehyde 3-phosphate. D-Glyceraldehyde 3-phosphate + Orthophosphate + NAD+ <=> 3-Phospho-D-glyceroyl phosphate + NADH + H+ (R01061, EC 1.2.1.12, 1.2.1.59). Catalysed by glyceraldehyde 3-phosphate dehydrogenase (phosphorylating): gap (ISP08_09895); glyceraldehyde-3-phosphate dehydrogenase (NAD(P)+) (phosphorylating): gap (ISP08_05840). Alternatively: D-Glyceraldehyde 3-phosphate + Orthophosphate + NADP+ <=> 3-Phospho-D-glyceroyl phosphate + NADPH + H+ (R01063, EC 1.2.1.59). Catalysed by glyceraldehyde-3-phosphate dehydrogenase (NAD(P)+) (phosphorylating): gap.
(4) D-Glyceraldehyde 3-phosphate <=> Glycerone phosphate (R01015, EC 5.3.1.1). Catalysed by triosephosphate isomerase (TIM): ISP08_09885.
(5) D-Glyceraldehyde 3-phosphate + Glycerone phosphate => D-Fructose 1,6-bisphosphate. D-Fructose 1,6-bisphosphate <=> Glycerone phosphate + D-Glyceraldehyde 3-phosphate (R01068, EC 4.1.2.13). Catalysed by fructose-bisphosphate aldolase, class I: ISP08_01800; fructose-bisphosphate aldolase, class II: ISP08_04010.
(6) D-Fructose 1,6-bisphosphate => D-Fructose 6-phosphate. D-Fructose 1,6-bisphosphate + H2O <=> D-Fructose 6-phosphate + Orthophosphate (R00762, EC 3.1.3.11). Catalysed by fructose-1,6-bisphosphatase III: ISP08_02475.
(7) D-Fructose 6-phosphate + D-Glyceraldehyde 3-phosphate <=> D-Erythrose 4-phosphate + D-Xylulose 5-phosphate (R01067, EC 2.2.1.1). Catalysed by transketolase: tkt (ISP08_07425).
(8) D-Erythrose 4-phosphate + Glycerone phosphate => Sedoheptulose 1,7-bisphosphate. Sedoheptulose 1,7-bisphosphate <=> Glycerone phosphate + D-Erythrose 4-phosphate (R01829, EC 4.1.2.13). Catalysed by fructose-bisphosphate aldolase, class I: ISP08_01800; fructose-bisphosphate aldolase, class II: ISP08_04010.
(9) From the product of step 7: D-Erythrose 4-phosphate + D-Fructose 6-phosphate => Sedoheptulose 7-phosphate + D-Glyceraldehyde 3-phosphate. Sedoheptulose 7-phosphate + D-Glyceraldehyde 3-phosphate <=> D-Erythrose 4-phosphate + D-Fructose 6-phosphate (R08575, EC 2.2.1.2). Catalysed by transaldolase: ISP08_05390.
(10) From the product of step 8: Sedoheptulose 1,7-bisphosphate => Sedoheptulose 7-phosphate. Reaction R01845. No gene is listed for this step.
(11) Sedoheptulose 7-phosphate + D-Glyceraldehyde 3-phosphate <=> D-Ribose 5-phosphate + D-Xylulose 5-phosphate (R01641, EC 2.2.1.1). Catalysed by transketolase: tkt.
(12) D-Ribose 5-phosphate <=> D-Ribulose 5-phosphate (R01056, EC 5.3.1.6). Catalysed by ribose 5-phosphate isomerase A: ISP08_03090; ribose 5-phosphate isomerase B: rpiB (ISP08_02890).
(13) From the product of step 11: D-Xylulose 5-phosphate => D-Ribulose 5-phosphate. D-Ribulose 5-phosphate <=> D-Xylulose 5-phosphate (R01529, EC 5.1.3.1). Catalysed by ribulose-phosphate 3-epimerase: ISP08_08015.
(14) D-Ribulose 5-phosphate => D-Ribulose 1,5-bisphosphate. Reaction R01523. No gene is listed for this step.

## Further reactions
Oxaloacetate => (S)-Malate. (S)-Malate + NAD+ <=> Oxaloacetate + NADH + H+ (R00342, EC 1.1.1.37). Catalysed by malate dehydrogenase: mdh (ISP08_01095).
Pyruvate => Phosphoenolpyruvate. ATP + Pyruvate + Orthophosphate <=> AMP + Phosphoenolpyruvate + Diphosphate (R00206, EC 2.7.9.1). Catalysed by pyruvate, orthophosphate dikinase: ISP08_01770.
Oxaloacetate => Phosphoenolpyruvate. ATP + Oxaloacetate <=> ADP + Phosphoenolpyruvate + CO2 (R00341, EC 4.1.1.49). Catalysed by phosphoenolpyruvate carboxykinase (ATP): pckA (ISP08_05355).

This pathway is Carbon fixation in photosynthetic organisms - Staphylococcus lloydii.
KEGG pathway sllo00710
Class: Metabolism > Energy metabolism
